Nitrogen metabolism - Sulfurimonas xiamenensis
KEGG pathway suln00910
Organism: Sulfurimonas xiamenensis (Prokaryotes > Bacteria > Campylobacterota > Sulfurimonas)
The steps and any description are KEGG's general ones. This genome's genes are matched to them by orthology.
Only part of this genome's gene assignments is listed here.
Class: Metabolism > Energy metabolism

[Denitrification, nitrate => nitrogen (module M00529, complete in this genome)]
Step 1: Nitrate <=> Nitrite. Nitrite + Acceptor + H2O <=> Nitrate + Reduced acceptor (R00798, EC 1.7.99.-). Catalysed by nitrate reductase (cytochrome): napA (FJR47_07035).
* Alternative to step 1: Nitrate => Nitrite. 2 Ferrocytochrome + Nitrate <=> 2 Ferricytochrome + Nitrite + H2O (R03071, EC 1.9.6.1). Catalysed by nitrate reductase (cytochrome): napA.
Step 2: Nitrite => Nitric oxide. Nitric oxide + H2O + Ferricytochrome c <=> Nitrite + Ferrocytochrome c + H+ (R00783, EC 1.7.2.1). Catalysed by nitrite reductase (NO-forming) / hydroxylamine reductase: FJR47_09145. Alternatively: Nitric oxide + H2O + Oxidized azurin <=> Nitrite + Reduced azurin + H+ (R00785, EC 1.7.2.1). Catalysed by nitrite reductase (NO-forming) / hydroxylamine reductase: FJR47_09145.
Step 3: Nitric oxide => Nitrous oxide. 2 Nitric oxide + 2 Ferrocytochrome c + 2 H+ <=> Nitrous oxide + 2 Ferricytochrome c + H2O (R00294, EC 1.7.2.5). Catalysed by nitric oxide reductase subunit C: FJR47_05915; nitric oxide reductase subunit B: FJR47_05910.
Step 4: Nitrous oxide => Nitrogen. Nitrogen + 2 Ferricytochrome c + H2O <=> Nitrous oxide + 2 Ferrocytochrome c + 2 H+ (R02804, EC 1.7.2.4). Catalysed by nitrous-oxide reductase: nosZ (FJR47_05935), nosZ (FJR47_06045).

[Further reactions]
* Nitrite => Ammonia. Ammonia + 2 H2O + 6 Oxidized ferredoxin <=> Nitrite + 6 Reduced ferredoxin + 6 H+ (R00790, EC 1.7.7.1). Catalysed by ferredoxin-nitrite reductase: FJR47_03250, FJR47_05710.
* Ammonia => L-Glutamine. ATP + L-Glutamate + Ammonia <=> ADP + Orthophosphate + L-Glutamine (R00253, EC 6.3.1.2). Catalysed by glutamine synthetase: glnA (FJR47_08680).
* L-Glutamate <=> Ammonia. L-Glutamate + NADP+ + H2O <=> 2-Oxoglutarate + Ammonia + NADPH + H+ (R00248, EC 1.4.1.13, 1.4.1.4). Catalysed by glutamate dehydrogenase (NADP+): FJR47_06955, FJR47_07020; glutamate synthase (NADPH) large chain: gltB (FJR47_04590); glutamate synthase (NADPH) small chain: FJR47_04595.
* L-Glutamine => L-Glutamate. 2 L-Glutamate + NADP+ <=> L-Glutamine + 2-Oxoglutarate + NADPH + H+ (R00114, EC 1.4.1.13). Catalysed by glutamate synthase (NADPH) large chain: gltB; glutamate synthase (NADPH) small chain: FJR47_04595.
* CO2 => HCO3-. HCO3- + H+ <=> CO2 + H2O (R10092, EC 4.2.1.1). Catalysed by carbonic anhydrase: FJR47_00710; carbonic anhydrase: FJR47_05675.
* Hydroxylamine => Ammonia. Ammonia + NAD+ + H2O <=> Hydroxylamine + NADH + H+ (R00143, EC 1.7.99.1). Catalysed by nitrite reductase (NO-forming) / hydroxylamine reductase: FJR47_09145.
* 2-Nitropropane => Nitrite. Ethylnitronate + Oxygen + Reduced FMN <=> Acetaldehyde + Nitrite + FMN + H2O (R00025, EC 1.13.12.16). Catalysed by nitronate monooxygenase: FJR47_03300.

[Modules complete in this genome]
* Denitrification, nitrate => nitrogen (M00529)
